A KEGG organism pathway
Organism: Streptococcus ilei I-P16 (Prokaryotes > Bacteria > Bacilli > Streptococcus)
Projected from a reference pathway through KEGG orthologs, so not all of it need apply to this organism.

## Reaction sequence 1
1. L-Glutamine => Carbamoyl phosphate. 2 ATP + L-Glutamine + HCO3- + H2O <=> 2 ADP + Orthophosphate + L-Glutamate + Carbamoyl phosphate (R00575, EC 6.3.5.5). Catalysed by carbamoyl-phosphate synthase large subunit: N597_04650; carbamoyl-phosphate synthase small subunit: N597_04655.
2. Carbamoyl phosphate => N-Carbamoyl-L-aspartate. Carbamoyl phosphate + L-Aspartate <=> Orthophosphate + N-Carbamoyl-L-aspartate (R01397, EC 2.1.3.2). Catalysed by aspartate carbamoyltransferase catalytic subunit: N597_04660.
3. N-Carbamoyl-L-aspartate <=> (S)-Dihydroorotate. (S)-Dihydroorotate + H2O <=> N-Carbamoyl-L-aspartate (R01993, EC 3.5.2.3). Catalysed by dihydroorotase: N597_03790.
4. (S)-Dihydroorotate <=> Orotate. (S)-Dihydroorotate + Fumarate <=> Orotate + Succinate (R01867, EC 1.3.98.1). Catalysed by dihydroorotate dehydrogenase (fumarate): N597_07540. Alternatively: (S)-Dihydroorotate + NAD+ <=> Orotate + H+ + NADH (R01869, EC 1.3.1.14). Catalysed by dihydroorotate dehydrogenase electron transfer subunit: N597_03750; dihydroorotate dehydrogenase (NAD+) catalytic subunit: N597_03755.
5. Orotate + 5-Phospho-alpha-D-ribose 1-diphosphate <=> Orotidine 5'-phosphate. Orotidine 5'-phosphate + Diphosphate <=> Orotate + 5-Phospho-alpha-D-ribose 1-diphosphate (R01870, EC 2.4.2.10). Catalysed by orotate phosphoribosyltransferase: N597_03765.
6. Orotidine 5'-phosphate => UMP. Orotidine 5'-phosphate <=> UMP + CO2 (R00965, EC 4.1.1.23). Catalysed by orotidine-5'-phosphate decarboxylase: N597_03760.

## Reaction sequence 2 (genes listed for only part of it)
1. UDP => dUDP. dUDP + Thioredoxin disulfide + H2O <=> Thioredoxin + UDP (R02018, EC 1.17.4.1). Catalysed by ribonucleoside-diphosphate reductase alpha chain: N597_02720; ribonucleoside-diphosphate reductase beta chain: N597_02715.
2. dUDP <=> dUTP. Reaction R02331. No gene is listed for this step.
3. dUTP => dUMP. dUTP + H2O <=> dUMP + Diphosphate (R02100, EC 3.6.1.23). Catalysed by dUTP diphosphatase: N597_08355.
4. dUMP => dTMP. dUMP + 5,10-Methylenetetrahydrofolate <=> Dihydrofolate + dTMP (R02101, EC 2.1.1.45). Catalysed by thymidylate synthase: N597_04505.
5. dTMP => dTDP. ATP + dTMP <=> ADP + dTDP (R02094, EC 2.7.4.9). Catalysed by dTMP kinase: N597_06605.
6. dTDP <=> dTTP. Reaction R02093. No gene is listed for this step.

## Further reactions
  3-Oxopropanoate => 3-Hydroxypropanoate. 3-Hydroxypropanoate + NADP+ <=> 3-Oxopropanoate + NADPH + H+ (R09289, EC 1.1.1.-). Catalysed by 3-hydroxy acid dehydrogenase / malonic semialdehyde reductase: N597_07030.
  UMP <=> UDP. ATP + UMP <=> ADP + UDP (R00158, EC 2.7.4.22). Catalysed by uridylate kinase: pyrH (N597_06505).
  Uracil => UMP. UMP + Diphosphate <=> Uracil + 5-Phospho-alpha-D-ribose 1-diphosphate (R00966, EC 2.4.2.9). Catalysed by uracil phosphoribosyltransferase: N597_06655; pyrimidine operon attenuation protein / uracil phosphoribosyltransferase: N597_04665.
  UMP => Uridine. UMP + H2O <=> Uridine + Orthophosphate (R00963, EC 3.1.3.-). Catalysed by pyrimidine 5'-nucleotidase: N597_04610.
  Uridine => UMP. ATP + Uridine <=> ADP + UMP (R00964, EC 2.7.1.48). Catalysed by uridine kinase: N597_03150.
  Uridine => UMP. UTP + Uridine <=> UDP + UMP (R00967). Catalysed by uridine kinase: N597_03150.
  Uridine => UMP. GTP + Uridine <=> GDP + UMP (R00968, EC 2.7.1.48). Catalysed by uridine kinase: N597_03150.
  Uridine => UMP. ITP + Uridine <=> IDP + UMP (R00970). Catalysed by uridine kinase: N597_03150.
  Uridine <=> Uracil. Uridine + Orthophosphate <=> Uracil + alpha-D-Ribose 1-phosphate (R01876, EC 2.4.2.2). Catalysed by pyrimidine-nucleoside phosphorylase: deoA (N597_05730).
  Uridine => UMP. dGTP + Uridine <=> dGDP + UMP (R01880). Catalysed by uridine kinase: N597_03150.
  Uridine => UMP. dTTP + Uridine <=> dTDP + UMP (R02097). Catalysed by uridine kinase: N597_03150.
  Uridine => UMP. dCTP + Uridine <=> dCDP + UMP (R02327). Catalysed by uridine kinase: N597_03150.
  Uridine => UMP. dUTP + Uridine <=> dUDP + UMP (R02332). Catalysed by uridine kinase: N597_03150.
  dUMP => dUDP. ATP + dUMP <=> ADP + dUDP (R02098, EC 2.7.4.9). Catalysed by dTMP kinase: N597_06605.
  dUMP => Deoxyuridine. dUMP + H2O <=> Deoxyuridine + Orthophosphate (R02102, EC 3.1.3.-). Catalysed by pyrimidine 5'-nucleotidase: N597_04610.
  Deoxyuridine => dUMP. ATP + Deoxyuridine <=> ADP + dUMP (R02099, EC 2.7.1.21). Catalysed by thymidine kinase: N597_04330.
  Deoxyuridine <=> Uracil. Deoxyuridine + Orthophosphate <=> Uracil + 2-Deoxy-D-ribose 1-phosphate (R02484, EC 2.4.2.2). Catalysed by pyrimidine-nucleoside phosphorylase: deoA.
  dTMP => Thymidine. dTMP + H2O <=> Thymidine + Orthophosphate (R01569, EC 3.1.3.-). Catalysed by pyrimidine 5'-nucleotidase: N597_04610.
  Thymidine => dTMP. ATP + Thymidine <=> ADP + dTMP (R01567, EC 2.7.1.21). Catalysed by thymidine kinase: N597_04330.
  Thymidine <=> Thymine + 2-Deoxy-D-ribose 1-phosphate. Thymidine + Orthophosphate <=> Thymine + 2-Deoxy-D-ribose 1-phosphate (R01570, EC 2.4.2.2). Catalysed by pyrimidine-nucleoside phosphorylase: deoA.
  UTP => dUTP. UTP + Formate <=> dUTP + CO2 + H2O (R11635, EC 1.1.98.6). Catalysed by ribonucleoside-triphosphate reductase (formate): N597_09745.
  Cytosine <=> Cytidine. Cytidine + Orthophosphate <=> Cytosine + alpha-D-Ribose 1-phosphate (R02296, EC 2.4.2.2). Catalysed by pyrimidine-nucleoside phosphorylase: deoA.
  Cytidine => CMP. ATP + Cytidine <=> ADP + CMP (R00513, EC 2.7.1.48). Catalysed by uridine kinase: N597_03150.
  CMP => Cytidine. CMP + H2O <=> Cytidine + Orthophosphate (R00511, EC 3.1.3.-). Catalysed by pyrimidine 5'-nucleotidase: N597_04610.
  Cytidine => CMP. UTP + Cytidine <=> UDP + CMP (R00516). Catalysed by uridine kinase: N597_03150.
  CMP <=> CDP. ATP + CMP <=> ADP + CDP (R00512, EC 2.7.4.25). Catalysed by CMP/dCMP kinase: N597_05515.
  CDP => dCDP. dCDP + Thioredoxin disulfide + H2O <=> Thioredoxin + CDP (R02024, EC 1.17.4.1). Catalysed by ribonucleoside-diphosphate reductase alpha chain: N597_02720; ribonucleoside-diphosphate reductase beta chain: N597_02715.
  dCMP => dUMP. dCMP + H2O <=> dUMP + Ammonia (R01663, EC 3.5.4.12). Catalysed by dCMP deaminase: N597_05495.
  dCMP => Deoxycytidine. dCMP + H2O <=> Deoxycytidine + Orthophosphate (R01664, EC 3.1.3.-). Catalysed by pyrimidine 5'-nucleotidase: N597_04610.
  dCMP <=> dCDP. ATP + dCMP <=> ADP + dCDP (R01665, EC 2.7.4.25). Catalysed by CMP/dCMP kinase: N597_05515.
  Deoxycytidine => Deoxyuridine. Deoxycytidine + H2O <=> Deoxyuridine + Ammonia (R02485, EC 3.5.4.5). Catalysed by cytidine deaminase: N597_05720, N597_01775.
  Cytidine => CMP. GTP + Cytidine <=> GDP + CMP (R00517, EC 2.7.1.48). Catalysed by uridine kinase: N597_03150.
  Cytidine => CMP. dATP + Cytidine <=> dADP + CMP (R01548). Catalysed by uridine kinase: N597_03150.
  Cytidine => Uridine. Cytidine + H2O <=> Uridine + Ammonia (R01878, EC 3.5.4.5). Catalysed by cytidine deaminase: N597_05720, N597_01775.
  Cytidine => CMP. dGTP + Cytidine <=> dGDP + CMP (R02091). Catalysed by uridine kinase: N597_03150.
  Cytidine => CMP. dCTP + Cytidine <=> dCDP + CMP (R02371). Catalysed by uridine kinase: N597_03150.
  Cytidine => CMP. dUTP + Cytidine <=> dUDP + CMP (R02372). Catalysed by uridine kinase: N597_03150.
  CTP => dCTP. CTP + Formate <=> dCTP + CO2 + H2O (R11636, EC 1.1.98.6). Catalysed by ribonucleoside-triphosphate reductase (formate): N597_09745.
  2',3'-Cyclic UMP => 3'-UMP. 2',3'-Cyclic UMP + H2O <=> 3'-UMP (R03538, EC 3.1.4.16). Catalysed by 2',3'-cyclic-nucleotide 2'-phosphodiesterase / 3'-nucleotidase: cpdB (N597_00530).
  3'-UMP => Uridine. 3'-UMP + H2O <=> Uridine + Orthophosphate (R01877, EC 3.1.3.6). Catalysed by 2',3'-cyclic-nucleotide 2'-phosphodiesterase / 3'-nucleotidase: cpdB.
  2',3'-Cyclic CMP => 3'-CMP. 2',3'-Cyclic CMP + H2O <=> 3'-CMP (R03929, EC 3.1.4.16). Catalysed by 2',3'-cyclic-nucleotide 2'-phosphodiesterase / 3'-nucleotidase: cpdB.
  3'-CMP => Cytidine. 3'-CMP + H2O <=> Cytidine + Orthophosphate (R02370, EC 3.1.3.6). Catalysed by 2',3'-cyclic-nucleotide 2'-phosphodiesterase / 3'-nucleotidase: cpdB.

## Compounds on the reference map, across all species
UDP; DNA; RNA; CMP; CTP; L-Glutamine; UTP; Urea; beta-Alanine; UMP; Uracil; CDP; 5-Phospho-alpha-D-ribose 1-diphosphate; Carbamoyl phosphate; Thymine; Thymidine; 3-Oxopropanoate; dCMP; Orotate; Uridine; (S)-Dihydroorotate; dTDP; dTMP; dUMP; Cytosine; Malonate; 5,6-Dihydrouracil; N-Carbamoyl-L-aspartate; dCTP; dTTP; dUTP; Cytidine; Deoxyuridine; 2-Deoxy-D-ribose 1-phosphate; dCDP; Barbiturate; Deoxycytidine; 3',5'-Cyclic CMP; 3-Hydroxypropanoate; Orotidine 5'-phosphate; Pseudouridine 5'-phosphate; (R)-3-Amino-2-methylpropanoate; dUDP; 3'-UMP; Carbamate; Pseudouridine; Methylmalonate; 2',3'-Cyclic CMP; 2',3'-Cyclic UMP; 5-Methylcytosine; 3-Ureidopropionate; 5-Hydroxymethyldeoxycytidylate; 5-Methylbarbiturate; 3'-CMP; P1,P4-Bis(5'-uridyl) tetraphosphate; 2'-Deoxy-5-hydroxymethylcytidine-5'-diphosphate; 2'-Deoxy-5-hydroxymethylcytidine-5'-triphosphate; 3-Oxo-3-ureidopropanoate; (Z)-3-Ureidoacrylate peracid; (Z)-3-Peroxyaminoacrylate; Aminoacrylate; Ureidoacrylate; 3-Oxo-3-ureidoisobutyrate; (R)-5,6-Dihydrothymine; (R)-3-Ureidoisobutyrate; 3',5'-Cyclic UMP

The pathway described above: Pyrimidine metabolism - Streptococcus ilei I-P16
KEGG pathway sip00240
Class: Metabolism > Nucleotide metabolism

## Related pathways
  Pentose phosphate pathway; Arginine biosynthesis; Alanine, aspartate and glutamate metabolism; Valine, leucine and isoleucine degradation
